Organism: Nocardia yunnanensis. Proteins placed by automatic annotation (unreviewed entries).

Member: pyridoxal 5'-phosphate synthase (glutamine hydrolyzing) (EC 4.3.3.6). Genes: pdxS (D7D52_25865, A0A386ZHK0)
  aldehydo-D-ribose 5-phosphate + D-glyceraldehyde 3-phosphate + L-glutamine = pyridoxal 5'-phosphate + L-glutamate + phosphate + 3 H2O + H(+) [RHEA:31507]
Member: pyridoxal 5'-phosphate synthase (glutamine hydrolyzing) (EC 4.3.3.6); glutaminase (EC 3.5.1.2). Genes: pdxT (D7D52_25815, A0A386ZGR8)
  aldehydo-D-ribose 5-phosphate + D-glyceraldehyde 3-phosphate + L-glutamine = pyridoxal 5'-phosphate + L-glutamate + phosphate + 3 H2O + H(+) [RHEA:31507]
  L-glutamine + H2O = L-glutamate + NH4(+) [RHEA:15889]

Pathway: pyridoxal 5'-phosphate biosynthesis (cofactor biosynthesis) in Nocardia yunnanensis.
